Multi-process regulation > phosphatidylinositol and inositol phosphate system > biosynthesis > phosphatidylinositol kinase activities > phosphatidylinositol 3-kinase (VPS34)
Setaria viridis, MapMan bin assignment (PLAZA 5.0)

Identifier: 27.5.1.4.1
Parent bin: Multi-process regulation > phosphatidylinositol and inositol phosphate system > biosynthesis > phosphatidylinositol kinase activities

Genes assigned to this bin (3):
- LOC117860576 (phosphatidylinositol 3-kinase, root isoform)
- Sevir.6G111800
- Sevir.6G111850
